AMP biosynthesis via de novo pathway in Leptospira kanakyensis

Class: Purine metabolism. Proteins placed by automatic annotation (unreviewed entries).

Sub-pathway: AMP from IMP
Step 1 of 2: adenylosuccinate synthase (EC 6.3.4.4). Genes: purA (EHQ18_03780, A0A6N4Q4Z5)
  IMP + L-aspartate + GTP = N(6)-(1,2-dicarboxyethyl)-AMP + GDP + phosphate + 2 H(+) [RHEA:15753]
Step 2 of 2: adenylosuccinate lyase (EC 4.3.2.2). Genes: EHQ18_12030 (A0A6N4QAH7)
  N(6)-(1,2-dicarboxyethyl)-AMP = fumarate + AMP [RHEA:16853]
  (2S)-2-[5-amino-1-(5-phospho-beta-D-ribosyl)imidazole-4-carboxamido]succinate = 5-amino-1-(5-phospho-beta-D-ribosyl)imidazole-4-carboxamide + fumarate [RHEA:23920]
